Tricarboxylic acid cycle in Solidesulfovibrio fructosivorans JJ]

Class: Carbohydrate metabolism. Proteins placed by automatic annotation (unreviewed entries).

Sub-pathway: (S)-malate from fumarate
Step 1 of 1: fumarate hydratase (EC 4.2.1.2). Genes: fumC (DesfrDRAFT_1239, E1JUE0)
  (S)-malate = fumarate + H2O [RHEA:12460]

Sub-pathway: isocitrate from oxaloacetate
Step 1 of 2: citrate synthase (unknown stereospecificity) (EC 2.3.3.16); citrate (Si)-synthase (EC 2.3.3.1). Genes: DesfrDRAFT_1925 (E1JWC6), DesfrDRAFT_3962 (E1K262)
  oxaloacetate + acetyl-CoA + H2O = citrate + CoA + H(+) [RHEA:16845]
Step 2 of 2: aconitate hydratase (EC 4.2.1.3). Genes: DesfrDRAFT_3783 (E1K1N3)
  citrate = D-threo-isocitrate [RHEA:10336]
